adgrg6
Organism: Danio rerio
Protein name: Adhesion G protein-coupled receptor G6

Ligands in cell-cell communication lists:
- col4a1: listed by ConnectomeDB2025; inferred from the human pair; PMID 25118328
- col4a2: listed by ConnectomeDB2025; inferred from the human pair; PMID 25118328
- col4a3: listed by ConnectomeDB2025; inferred from the human pair; PMID 25118328
- col4a4: listed by ConnectomeDB2025; inferred from the human pair; PMID 25118328
- col4a5: listed by ConnectomeDB2025; inferred from the human pair; PMID 25118328
- col4a6: listed by ConnectomeDB2025; inferred from the human pair; PMID 25118328
- lama2: listed by ConnectomeDB2025; inferred from the human pair; PMID 25695270
- prnpa: listed by ConnectomeDB2025; inferred from the human pair; PMID 27501152